A/V-type ATP synthase in Flavonifractor plautii YL31

Genome GCF_001688625.2 (Clostridia); 7 of 8 orthologous groups present.

- NtpA, Archaeal/vacuolar-type H+-ATPase catalytic subunit A/Vma1 (COG1155; EC 7.1.2.2): A4U99_RS01320 (WP_065533832.1, 592 aa), A4U99_RS14180 (WP_065535208.1, 589 aa)
- NtpB, Archaeal/vacuolar-type H+-ATPase subunit B/Vma2 (COG1156; EC 7.1.2.2): A4U99_RS01325 (WP_009257890.1, 460 aa), A4U99_RS14185 (WP_021633372.1, 468 aa)
- NtpI, Archaeal/vacuolar-type H+-ATPase subunit I/STV1 (COG1269; EC 7.1.2.2): A4U99_RS01295 (WP_065533830.1, 674 aa), A4U99_RS07655 (WP_065534542.1, 652 aa), A4U99_RS14160 (WP_065535206.1, 650 aa)
- NtpE, Archaeal/vacuolar-type H+-ATPase subunit E/Vma4 (COG1390; EC 7.1.2.2): A4U99_RS01305 (WP_065533831.1, 195 aa), A4U99_RS07645 (WP_065534541.1, 195 aa), A4U99_RS14175 (WP_024723450.1, 201 aa)
- NtpD, Archaeal/vacuolar-type H+-ATPase subunit D/Vma8 (COG1394; EC 7.1.2.2): A4U99_RS01330 (WP_065533833.1, 237 aa), A4U99_RS07620 (WP_065534540.1, 237 aa), A4U99_RS14190 (WP_065535209.1, 204 aa)
- NtpF, Archaeal/vacuolar-type H+-ATPase subunit F/Vma7 (COG1436; EC 7.1.2.2): A4U99_RS01315 (WP_007488053.1, 104 aa), A4U99_RS14170 (WP_007489726.1, 102 aa)
- NtpC, Archaeal/vacuolar-type H+-ATPase subunit C/Vma6 (COG1527; EC 7.1.2.2): A4U99_RS01310 (WP_039996400.1, 332 aa), A4U99_RS14155 (WP_054338860.1, 352 aa)
Not found in this genome: NtpH (COG2811)
